MapMan bin: Enzyme classification > EC_1 oxidoreductases > EC_1.5 oxidoreductase acting on CH-NH group of donor
Species: Spirodela polyrhiza
Database: MapMan bin assignment (MapMan store resource 545)
Identifier: 50.1.5
Parent bin: Enzyme classification > EC_1 oxidoreductases

Genes assigned to this bin (2):
- spipo2g0090300
- spipo0g0154700
